Organism: Linum usitatissimum
Source: PlantRegMap

Targets with a motif in a conserved element (76):
Lus10023866.g, Lus10040850.g, Lus10014369.g, Lus10040194.g, Lus10032797.g, Lus10016366.g, Lus10023753.g, Lus10015896.g, Lus10021644.g, Lus10025306.g, Lus10039451.g, Lus10042451.g, Lus10028797.g, Lus10017240.g, Lus10012712.g, Lus10031244.g, Lus10012607.g, Lus10021813.g, Lus10037448.g, Lus10013405.g, Lus10005971.g, Lus10034404.g, Lus10018553.g, Lus10029163.g, Lus10010210.g,
Lus10016343.g, Lus10022346.g, Lus10010741.g, Lus10034722.g, Lus10021446.g, Lus10002711.g, Lus10005435.g, Lus10001452.g, Lus10041415.g, Lus10006815.g, Lus10030525.g, Lus10017487.g, Lus10031816.g, Lus10024353.g, Lus10012652.g, Lus10036476.g, Lus10013001.g, Lus10023142.g, Lus10001819.g, Lus10008620.g, Lus10028582.g, Lus10041470.g, Lus10028187.g, Lus10036513.g, Lus10007501.g,
Lus10042042.g, Lus10043179.g, Lus10012876.g, Lus10036684.g, Lus10017360.g, Lus10041471.g, Lus10020792.g, Lus10002427.g, Lus10013002.g, Lus10042452.g, Lus10027619.g, Lus10027808.g, Lus10021072.g, Lus10025243.g, Lus10010295.g, Lus10008596.g, Lus10026219.g, Lus10042890.g, Lus10011949.g, Lus10021704.g, Lus10008656.g, Lus10016117.g, Lus10031068.g, Lus10014225.g, Lus10037782.g,
Lus10041392.g

Regulon: Lus10032541.g targets
